Organism: Neomonachus schauinslandi. Proteins placed by automatic annotation (unreviewed entries).

Member: trimethyllysine dioxygenase (EC 1.14.11.8). Genes: TMLHE (A0A2Y9GJX7)
  N(6),N(6),N(6)-trimethyl-L-lysine + 2-oxoglutarate + O2 = (3S)-3-hydroxy-N(6),N(6),N(6)-trimethyl-L-lysine + succinate + CO2 [RHEA:14181]
Member: gamma-butyrobetaine dioxygenase (EC 1.14.11.1). Genes: BBOX1 (A0A2Y9GUS2)
  4-(trimethylamino)butanoate + 2-oxoglutarate + O2 = carnitine + succinate + CO2 [RHEA:24028]

Pathway: carnitine biosynthesis (amine and polyamine biosynthesis) in Neomonachus schauinslandi.
